Organism: Oryza alta
Source: MapMan bin assignment (PLAZA 5.0)

Genes assigned to this bin (4):
GWHGAZTO033803, GWHGAZTO082789, GWHGAZTO082797, GWHGAZTO087080

MapMan bin: Protein homeostasis > proteolysis > protease inhibitor activities > PR6 protease inhibitor
Identifier: 19.4.6.4
Parent bin: Protein homeostasis > proteolysis > protease inhibitor activities
